Lysosome - Streptomyces flavusporus
KEGG pathway sflu04142
Organism: Streptomyces flavusporus (Prokaryotes > Bacteria > Actinomycetota > Streptomyces)
Genes are placed on KEGG's reference pathway by orthology. The organism may not use every step.
Only part of this genome's gene assignments is listed here.
Class: Cellular Processes > Transport and catabolism

[Genes]
- ACKTSN_29150: beta-N-acetylhexosaminidase [K12373; EC 3.2.1.52]
